One subsystem of Chaetoceros_gracilis (zimmermann-kogadeeva-group/Practical_Metabolic_modelling), a genome-scale metabolic model of Chaetoceros neogracilis: 50 reactions and 8 genes.
The model file names no subsystems; reactions are grouped by the subsystem or pathway that their identifiers have in BiGG, VMH, KEGG or MetaCyc, so a group may be only a fragment of its pathway.

- FAD, oxidized + Tetracosanoyl-CoA -> FADH2, reduced + (2E)-tetracosenoyl-CoA in the cytosol. Acyl-CoA oxidase (24:0), encoded by g5019_t1.
- H2O + (2E)-tetracosenoyl-CoA -> 3-hydroxytetracosanoyl-CoA in the cytosol. Enoyl-CoA hydratase (24:1(2E)), encoded by g6723_t1.
- 3-hydroxytetracosanoyl-CoA + NAD+ -> 3-oxo-tetracosanoyl-CoA + H+ + NADH in the cytosol. 3-hydroxacyl-CoA dehydrogenase (24:0), encoded by g6723_t1.
- 3-oxo-tetracosanoyl-CoA + CoA -> Acetyl-CoA + Docosanoyl-CoA in the cytosol. Beta-ketoacyl CoA thiolase (24:0), encoded by g1444_t1.
- Docosanoyl-CoA + FAD, oxidized -> (2E)-docosenoyl-CoA + FADH2, reduced in the cytosol. Acyl-CoA oxidase (22:0), encoded by g5019_t1.
- (2E)-docosenoyl-CoA + H2O -> 3-hydroxydocosanoyl-CoA in the cytosol. Enoyl-CoA hydratase (22:1(2E)), encoded by g6723_t1.
- 3-hydroxydocosanoyl-CoA + NAD+ -> 3-oxo-docosanoyl-CoA + H+ + NADH in the cytosol. 3-hydroxacyl-CoA dehydrogenase (22:0), encoded by g6723_t1.
- 3-oxo-docosanoyl-CoA + CoA -> Acetyl-CoA + Eicosanoyl-CoA in the cytosol. Beta-ketoacyl CoA thiolase (22:0), encoded by g1444_t1.
- Eicosanoyl-CoA + FAD, oxidized -> (2E)-eicosenoyl-CoA + FADH2, reduced in the cytosol. Acyl-CoA oxidase (20:0), encoded by g5019_t1.
- (2E)-eicosenoyl-CoA + H2O -> 3-hydroxyeicosanoyl-CoA in the cytosol. Enoyl-CoA hydratase (20:1(2E)), encoded by g6723_t1.
- 3-hydroxyeicosanoyl-CoA + NAD+ -> 3-oxo-eicosanoyl-CoA + H+ + NADH in the cytosol. 3-hydroxacyl-CoA dehydrogenase (20:0), encoded by g6723_t1.
- 3-oxo-eicosanoyl-CoA + CoA -> Acetyl-CoA + Octadecanoyl-CoA in the cytosol. Beta-ketoacyl CoA thiolase (20:0), encoded by g1444_t1.
- FAD, oxidized + Octadecanoyl-CoA -> FADH2, reduced + Trans-Octadec-2-enoyl-CoA in the cytosol. Acyl-CoA oxidase (18:0), encoded by g5019_t1.
- (5Z,8Z,11Z,14Z)-eicosatetraenoyl-CoA + FAD, oxidized -> (2E,5Z,8Z,11Z,14Z)-eicosapentaenoyl-CoA + FADH2, reduced in the cytosol. Acyl-CoA oxidase (20:4(5Z,8Z,11Z,14Z)), encoded by g5019_t1.
- (2E,5Z,8Z,11Z,14Z)-eicosapentaenoyl-CoA + H2O -> 3-hydroxy-(5Z,8Z,11Z,14Z)-eicosatetraenoyl-CoA in the cytosol. Enoyl-CoA hydratase (20:5(2E,5Z,8Z,11Z,14Z)), encoded by g6723_t1.
- 3-hydroxy-(5Z,8Z,11Z,14Z)-eicosatetraenoyl-CoA + NAD+ -> 3-oxo-(5Z,8Z,11Z,14Z)-eicosatetraenoyl-CoA + H+ + NADH in the cytosol. 3-hydroxacyl-CoA dehydrogenase (20:4 3-hydroxy-(5Z,8Z,11Z,14Z)), encoded by g6723_t1.
- 3-oxo-(5Z,8Z,11Z,14Z)-eicosatetraenoyl-CoA + CoA -> Acetyl-CoA + (3Z,6Z,9Z,12Z)-octadecatetraenoyl-CoA in the cytosol. Beta-ketoacyl CoA thiolase (20:4 3-oxo-(5Z,8Z,11Z,14Z)), encoded by g1444_t1.
- (3Z,6Z,9Z,12Z)-octadecatetraenoyl-CoA -> (2E,6Z,9Z,12Z)-octadecatetraenoyl-CoA in the cytosol. Delta-3(Z)-Delta-2(E)-enoyl-CoA isomerase (18:4(3Z,6Z,9Z,12Z)), encoded by g6723_t1.
- 3-oxo-(6Z,9Z,12Z)-octadecatrienoyl-CoA + CoA -> Acetyl-CoA + (4Z,7Z,10Z)-hexadecatrienoyl-CoA in the cytosol. Beta-ketoacyl CoA thiolase (18:3 3-oxo-(6Z,9Z,12Z)), encoded by g1444_t1.
- H2O + (2E,7Z,10Z)-hexadecatrienoyl-CoA -> 3-hydroxy-(7Z,10Z)-hexadecadienoyl-CoA in the cytosol. Enoyl-CoA hydratase (16:3(2E,7Z,10Z)), encoded by g6723_t1.
- 3-oxo-(7Z,10Z)-hexadecadienoyl-CoA + CoA -> Acetyl-CoA + (5Z,8Z)-tetradecadienoyl-CoA in the cytosol. Beta-ketoacyl CoA thiolase (16:2 3-oxo-(7Z,10Z)), encoded by g1444_t1.
- H2O + (2E,5Z,8Z)-tetradecatrienoyl-CoA -> 3-hydroxy-(5Z,8Z)-tetradecadienoyl-CoA in the cytosol. Enoyl-CoA hydratase (14:3(2E,5Z,8Z)), encoded by g6723_t1.
- (3Z,6Z)-dodecadienoyl-CoA -> (2E,6Z)-dodecadienoyl-CoA in the cytosol. Delta-3(Z)-Delta-2(E)-enoyl-CoA isomerase (12:2(3Z,6Z)), encoded by g6723_t1.
- (2E,6Z)-dodecadienoyl-CoA + H2O -> 3-hydroxy-(6Z)-dodecenoyl-CoA in the cytosol. Enoyl-CoA hydratase (12:2(2E,6Z)), encoded by g6723_t1.
- (4Z)-decenoyl-CoA + FAD, oxidized -> (2E,4Z)-decadienoyl-CoA + FADH2, reduced in the cytosol. Acyl-CoA oxidase (10:1(4Z)), encoded by g5019_t1.
- (3E)-decenoyl-CoA -> Trans-Dec-2-enoyl-CoA in the cytosol. Delta-3(Z)-Delta-2(E)-enoyl-CoA isomerase (10:1(3E)), encoded by g6723_t1.
- 3-hydroxy-(7Z,10Z,13Z)-hexadecatrienoyl-CoA + NAD+ -> 3-oxo-(7Z,10Z,13Z)-hexadecatrienoyl-CoA + H+ + NADH in the cytosol. 3-hydroxacyl-CoA dehydrogenase (16:3 3-hydroxy-(7Z,10Z,13Z)), encoded by g6723_t1.
- 3-hydroxy-(5Z,8Z,11Z)-tetradecatrienoyl-CoA + NAD+ -> 3-oxo-(5Z,8Z,11Z)-tetradecatrienoyl-CoA + H+ + NADH in the cytosol. 3-hydroxacyl-CoA dehydrogenase (14:3 3-hydroxy-(5Z,8Z,11Z)), encoded by g6723_t1.
- (2E,6Z,9Z)-dodecatrienoyl-CoA + H2O -> 3-hydroxy-(6Z,9Z)-dodecadienoyl-CoA in the cytosol. Enoyl-CoA hydratase (12:3(2E,6Z,9Z)), encoded by g6723_t1.
- 3-hydroxy-(6Z,9Z)-dodecadienoyl-CoA + NAD+ -> 3-oxo-(6Z,9Z)-dodecadienoyl-CoA + H+ + NADH in the cytosol. 3-hydroxacyl-CoA dehydrogenase (12:2 3-hydroxy-(6Z,9Z)), encoded by g6723_t1.
- (2E,7Z)-decadienoyl-CoA + H2O -> 3-hydroxy-(7Z)-decenoyl-CoA in the cytosol. Enoyl-CoA hydratase (10:2(2E,7Z)), encoded by g6723_t1.
- (4Z,7Z,10Z,13Z,16Z,19Z)-docosahexaenoyl-CoA + FAD, oxidized -> (2E,4Z,7Z,10Z,13Z,16Z,19Z)-docosaheptaenoyl-CoA + FADH2, reduced in the cytosol. Acyl-CoA oxidase (22:6(4Z,7Z,10Z,13Z,16Z,19Z)), encoded by g5019_t1.
- (2E,4Z,7Z,10Z,13Z,16Z,19Z)-docosaheptaenoyl-CoA + H+ + NADPH -> (3E,7Z,10Z,13Z,16Z,19Z)-docosahexaenoyl-CoA + NADP+ in the cytosol. 2,4-dienoyl-CoA reductase (NADPH) (22:7(2E,4Z,7Z,10Z,13Z,16Z,19Z)), encoded by g10902_t1.
- (3E,7Z,10Z,13Z,16Z,19Z)-docosahexaenoyl-CoA -> (2E,7Z,10Z,13Z,16Z,19Z)-docosahexaenoyl-CoA in the cytosol. Delta-3(Z)-Delta-2(E)-enoyl-CoA isomerase (22:6(3E,7Z,10Z,13Z,16Z,19Z)), encoded by g6723_t1.
- (2E,7Z,10Z,13Z,16Z,19Z)-docosahexaenoyl-CoA + H2O -> 3-hydroxy-(7Z,10Z,13Z,16Z,19Z)-docosapentaenoyl-CoA in the cytosol. Enoyl-CoA hydratase (22:6(2E,7Z,10Z,13Z,16Z,19Z)), encoded by g6723_t1.
- 3-hydroxy-(7Z,10Z,13Z,16Z,19Z)-docosapentaenoyl-CoA + NAD+ -> 3-oxo-(7Z,10Z,13Z,16Z,19Z)-docosapentaenoyl-CoA + H+ + NADH in the cytosol. 3-hydroxacyl-CoA dehydrogenase (22:5 3-hydroxy-(7Z,10Z,13Z,16Z,19Z)), encoded by g6723_t1.
- 3-oxo-(7Z,10Z,13Z,16Z,19Z)-docosapentaenoyl-CoA + CoA -> Acetyl-CoA + (5Z,8Z,11Z,14Z,17Z)-eicosapentaenoyl-CoA in the cytosol. Beta-ketoacyl CoA thiolase (22:5 3-oxo-(7Z,10Z,13Z,16Z,19Z)), encoded by g1444_t1.
- FAD, oxidized + (5Z,8Z,11Z,14Z,17Z)-eicosapentaenoyl-CoA -> (2E,5Z,8Z,11Z,14Z,17Z)-eicosahexaenoyl-CoA + FADH2, reduced in the cytosol. Acyl-CoA oxidase (20:5(5Z,8Z,11Z,14Z,17Z)), encoded by g5019_t1.
- (2E,5Z,8Z,11Z,14Z,17Z)-eicosahexaenoyl-CoA + H2O -> 3-hydroxy-(5Z,8Z,11Z,14Z,17Z)-eicosapentaenoyl-CoA in the cytosol. Enoyl-CoA hydratase (20:6(2E,5Z,8Z,11Z,14Z,17Z)), encoded by g6723_t1.
- 3-hydroxy-(5Z,8Z,11Z,14Z,17Z)-eicosapentaenoyl-CoA + NAD+ -> 3-oxo-(5Z,8Z,11Z,14Z,17Z)-eicosapentaenoyl-CoA + H+ + NADH in the cytosol. 3-hydroxacyl-CoA dehydrogenase (20:5 3-hydroxy-(5Z,8Z,11Z,14Z,17Z)), encoded by g6723_t1.
- 3-oxo-(5Z,8Z,11Z,14Z,17Z)-eicosapentaenoyl-CoA + CoA -> Acetyl-CoA + (3Z,6Z,9Z,12Z,15Z)-octadecapentaenoyl-CoA in the cytosol. Beta-ketoacyl CoA thiolase (20:5 3-oxo-(5Z,8Z,11Z,14Z,17Z)), encoded by g1444_t1.
- (3Z,6Z,9Z,12Z,15Z)-octadecapentaenoyl-CoA -> (2E,6Z,9Z,12Z,15Z)-octadecapentaenoyl-CoA in the cytosol. Delta-3(Z)-Delta-2(E)-enoyl-CoA isomerase (18:5(3Z,6Z,9Z,12Z,15Z)), encoded by g6723_t1.
- H2O + (2E,6Z,9Z,12Z,15Z)-octadecapentaenoyl-CoA -> 3-hydroxy-(6Z,9Z,12Z,15Z)-octadecatetraenoyl-CoA in the cytosol. Enoyl-CoA hydratase (18:5(2E,6Z,9Z,12Z,15Z)), encoded by g6723_t1.
- 3-hydroxy-(6Z,9Z,12Z,15Z)-octadecatetraenoyl-CoA + NAD+ -> 3-oxo-(6Z,9Z,12Z,15Z)-octadecatetraenoyl-CoA + H+ + NADH in the cytosol. 3-hydroxacyl-CoA dehydrogenase (18:4 3-hydroxy-(6Z,9Z,12Z,15Z)), encoded by g6723_t1.
- 3-oxo-(6Z,9Z,12Z,15Z)-octadecatetraenoyl-CoA + CoA -> Acetyl-CoA + (4Z,7Z,10Z,13Z)-hexadecatetraenoyl-CoA in the cytosol. Beta-ketoacyl CoA thiolase (18:4 3-oxo-(6Z,9Z,12Z,15Z)), encoded by g1444_t1.
- FAD, oxidized + (4Z,7Z,10Z,13Z)-hexadecatetraenoyl-CoA -> FADH2, reduced + (2E,4Z,7Z,10Z,13Z)-hexadecapentaenoyl-CoA in the cytosol. Acyl-CoA oxidase (16:4(4Z,7Z,10Z,13Z)), encoded by g5019_t1.
- H+ + (2E,4Z,7Z,10Z,13Z)-hexadecapentaenoyl-CoA + NADPH -> (3E,7Z,10Z,13Z)-hexadecatetraenoyl-CoA + NADP+ in the cytosol. 2,4-dienoyl-CoA reductase (NADPH) (16:5(2E,4Z,7Z,10Z,13Z)), encoded by g10902_t1.
- (3E,7Z,10Z,13Z)-hexadecatetraenoyl-CoA -> (2E,7Z,10Z,13Z)-hexadecatetraenoyl-CoA in the cytosol. Delta-3(Z)-Delta-2(E)-enoyl-CoA isomerase (16:4(3E,7Z,10Z,13Z)), encoded by g6723_t1.
- CoA + (2E)-hexadecenoyl-l-carnitine <-> L-Carnitine + Trans-Hexadec-2-enoyl-CoA in the cytosol. Carnitine acyltransferase II (C16:1(2E))-CoA forming), encoded by g6508_t1.
- 2 CoA + 2 FAD, oxidized + 2 H2O + heptanoyl-COA + 2 NAD+ -> 2 Acetyl-CoA + 2 FADH2, reduced + 2 H+ + 2 NADH + Propanoyl-CoA in the cytosol. Beta oxidation (odd chain) C(7:0), encoded by g6385_t1 or (g6385_t1 and g6462_t1) or (g6385_t1 and g7884_t1) or (g6385_t1 and g6462_t1 and g7884_t1).

Genes: g5019_t1, g6723_t1, g1444_t1, g10902_t1, g6508_t1, g6385_t1, g6462_t1, g7884_t1

Subsystem: Fatty acid degradation, mitochondria